Organism: Marinobacter excellens LAMA 842. Proteins placed by automatic annotation (unreviewed entries).

Member: diacylglycerol O-acyltransferase (EC 2.3.1.20). Genes: J122_2588 (A0A137S8G6), J122_2316 (A0A137SAD8), J122_1371 (A0A137SEA5), J122_95 (A0A137SHY0), J122_142 (A0A137SI65)
  an acyl-CoA + a 1,2-diacyl-sn-glycerol = a triacyl-sn-glycerol + CoA [RHEA:10868]

Pathway: triacylglycerol biosynthesis (glycerolipid metabolism) in Marinobacter excellens LAMA 842.
